Organism: Musca domestica. Proteins placed by automatic annotation (unreviewed entries).

Member: heparosan-N-sulfate-glucuronate 5-epimerase (EC 5.1.3.17). Genes: T1PL13
  [heparosan-N-sulfate](n) = [heparan-N-sulfate](n) [RHEA:20197]

Pathway: heparin biosynthesis (glycan metabolism) in Musca domestica.
